Pathway: Amino sugar and nucleotide sugar metabolism - Sulfuricurvum kujiense
KEGG pathway sku00520
Organism: Sulfuricurvum kujiense (Prokaryotes > Bacteria > Campylobacterota > Sulfuricurvum)
Genes are placed on KEGG's reference pathway by orthology. The organism may not use every step.
Only part of this genome's gene assignments is listed here.
Class: Metabolism > Glycan biosynthesis and metabolism

[UDP-MurNAc biosynthesis, Fru-6P => UDP-MurNAc (module M00995, complete in this genome)]
1. D-Fructose 6-phosphate => D-Glucosamine 6-phosphate. L-Glutamine + D-Fructose 6-phosphate <=> L-Glutamate + D-Glucosamine 6-phosphate (R00768, EC 2.6.1.16). Catalysed by glutamine---fructose-6-phosphate transaminase (isomerizing): Sulku_0660.
2. D-Glucosamine 6-phosphate <=> alpha-D-Glucosamine 1-phosphate. alpha-D-Glucosamine 1-phosphate <=> D-Glucosamine 6-phosphate (R02060, EC 5.4.2.10). Catalysed by phosphoglucosamine mutase: Sulku_0105.
3. alpha-D-Glucosamine 1-phosphate => N-Acetyl-alpha-D-glucosamine 1-phosphate. Acetyl-CoA + alpha-D-Glucosamine 1-phosphate <=> CoA + N-Acetyl-alpha-D-glucosamine 1-phosphate (R05332, EC 2.3.1.157). Catalysed by bifunctional UDP-N-acetylglucosamine pyrophosphorylase / glucosamine-1-phosphate N-acetyltransferase: Sulku_1112.
4. N-Acetyl-alpha-D-glucosamine 1-phosphate => UDP-N-acetyl-alpha-D-glucosamine. UTP + N-Acetyl-alpha-D-glucosamine 1-phosphate <=> Diphosphate + UDP-N-acetyl-alpha-D-glucosamine (R00416, EC 2.7.7.23). Catalysed by bifunctional UDP-N-acetylglucosamine pyrophosphorylase / glucosamine-1-phosphate N-acetyltransferase: Sulku_1112.
5. UDP-N-acetyl-alpha-D-glucosamine => UDP-N-acetyl-3-(1-carboxyvinyl)-D-glucosamine. Phosphoenolpyruvate + UDP-N-acetyl-alpha-D-glucosamine <=> UDP-N-acetyl-3-(1-carboxyvinyl)-D-glucosamine + Orthophosphate (R00660, EC 2.5.1.7). Catalysed by UDP-N-acetylglucosamine 1-carboxyvinyltransferase: Sulku_0681.
6. UDP-N-acetyl-3-(1-carboxyvinyl)-D-glucosamine => UDP-N-acetylmuramate. UDP-N-acetylmuramate + NAD+ <=> UDP-N-acetyl-3-(1-carboxyvinyl)-D-glucosamine + NADH + H+ (R03191, EC 1.3.1.98). Catalysed by UDP-N-acetylmuramate dehydrogenase: Sulku_0050. Alternatively: UDP-N-acetylmuramate + NADP+ <=> UDP-N-acetyl-3-(1-carboxyvinyl)-D-glucosamine + NADPH + H+ (R03192, EC 1.3.1.98). Catalysed by UDP-N-acetylmuramate dehydrogenase: Sulku_0050.

[UDP-GlcA/GalA biosynthesis, UDP-Glc => UDP-GlcA => UDP-GalA (module M00999, complete in this genome)]
1. UDP-glucose => UDP-glucuronate. UDP-glucose + H2O + 2 NAD+ <=> UDP-glucuronate + 2 NADH + 2 H+ (R00286, EC 1.1.1.22). Catalysed by UDPglucose 6-dehydrogenase: Sulku_2135.
2. UDP-glucuronate <=> UDP-D-galacturonate (R01385, EC 5.1.3.6). Catalysed by UDP-glucuronate 4-epimerase: Sulku_2408.

[UDP-Glc biosynthesis, Glc => UDP-Glc (module M00549, partly present)]
1. alpha-D-Glucose => alpha-D-Glucose 6-phosphate. Reaction R01786 or R02189.
2. alpha-D-Glucose 6-phosphate <=> D-Glucose 1-phosphate. D-Glucose 1-phosphate <=> alpha-D-Glucose 6-phosphate (R00959, EC 5.4.2.2). Catalysed by phosphomannomutase / phosphoglucomutase: Sulku_2078.
3. D-Glucose 1-phosphate <=> UDP-glucose. UTP + D-Glucose 1-phosphate <=> Diphosphate + UDP-glucose (R00289, EC 2.7.7.9). Catalysed by UTP--glucose-1-phosphate uridylyltransferase: Sulku_1849.

[GDP-Man biosynthesis, Man => GDP-Man (module M01015, partly present)]
1. D-Mannose => D-Mannose 6-phosphate. Reaction R01326.
2. D-Mannose 6-phosphate <=> D-Mannose 1-phosphate (R01818, EC 5.4.2.8). Catalysed by phosphomannomutase / phosphoglucomutase: Sulku_2078; mannose-1-phosphate guanylyltransferase / phosphomannomutase: Sulku_1263, Sulku_2657.
3. D-Mannose 1-phosphate <=> GDP-mannose. GTP + D-Mannose 1-phosphate <=> Diphosphate + GDP-mannose (R00885, EC 2.7.7.13). Catalysed by mannose-1-phosphate guanylyltransferase: mannose-1-phosphate (Sulku_2096); mannose-1-phosphate guanylyltransferase / phosphomannomutase: Sulku_1263, Sulku_2657.

[Further reactions]
* UDP-glucuronate => UDP-D-xylose. UDP-glucuronate <=> UDP-D-xylose + CO2 (R01384, EC 4.1.1.35). Catalysed by UDP-glucuronate decarboxylase: Sulku_2126.
* alpha-D-Galactose 1-phosphate <=> UDP-alpha-D-galactose. UDP-glucose + alpha-D-Galactose 1-phosphate <=> D-Glucose 1-phosphate + UDP-alpha-D-galactose (R00955, EC 2.7.7.12). Catalysed by UDPglucose--hexose-1-phosphate uridylyltransferase: Sulku_1266.
* UDP-glucose <=> UDP-alpha-D-galactose (R00291, EC 5.1.3.2). Catalysed by UDP-glucose 4-epimerase: Sulku_2396, Sulku_2399.
* alpha-D-Glucose 6-phosphate <=> beta-D-Fructose 6-phosphate (R02740, EC 5.3.1.9). Catalysed by glucose-6-phosphate isomerase: Sulku_1181, Sulku_1271.
* alpha-D-Glucose 6-phosphate <=> D-Fructose 6-phosphate (R13199, EC 5.3.1.9). Catalysed by glucose-6-phosphate isomerase: Sulku_1181, Sulku_1271.
* D-Glucose 1-phosphate <=> CDP-glucose. CTP + D-Glucose 1-phosphate <=> Diphosphate + CDP-glucose (R00956, EC 2.7.7.33). Catalysed by glucose-1-phosphate cytidylyltransferase: Sulku_2403.
* D-Glucose 1-phosphate => dTDP-glucose. dTTP + D-Glucose 1-phosphate <=> Diphosphate + dTDP-glucose (R02328, EC 2.7.7.24). Catalysed by glucose-1-phosphate thymidylyltransferase: Sulku_2121.

[Modules complete in this genome]
* UDP-GlcNAc biosynthesis, prokaryotes, Fru-6P => UDP-GlcNAc (M00909)
* UDP-MurNAc biosynthesis, Fru-6P => UDP-MurNAc (M00995)
* UDP-GlcA/GalA biosynthesis, UDP-Glc => UDP-GlcA => UDP-GalA (M00999)
